# Tylopilus felleus Maridalen v1.0 (Tylfel1)

Carbohydrate-active enzymes of this genome, by CAZy family (JGI protein ids).
Taxonomy ID: 98230
Lineage: cellular organisms; Eukaryota; Opisthokonta; Fungi; Dikarya; Basidiomycota; Agaricomycotina; Agaricomycetes; Agaricomycetidae; Boletales; Boletineae; Boletaceae; Boletoideae; Tylopilus
PMID: 42026082
Glycoside Hydrolases (GH) in 155 proteins; GlycosylTransferases (GT) in 77 proteins; Polysaccharide Lyases (PL) in 2 proteins; Carbohydrate Esterases (CE) in 7 proteins; Auxiliary Activitys (AA) in 44 proteins; Carbohydrate-Binding Modules (CBM) in 30 proteins

GH1
  2289744
GH2
  2216690
  2374577
GH3
  2220657
  2265504
  2357323
  483358
  2281358
  752056
GH5
  2303615
  2313766
  2287545
  2237338
  2223042
  2282931
  2148018
  2281624
  1333118
  2263776
  2231257
  2204459
  2276256
GH9
  2349880
GH10
  2228771
GH12
  2144862
  305328
GH13
  2130537
  2212185
  2276277
  2227597
GH13+GH133
  2410484
GH13+GT5
  2273375
GH15
  2186002
GH15+CBM20
  2288792
  2140040
GH16
  2140527
  2292626
  2308184
  2272000
  2242679
  173650
  1555047
  2208479
  2300076
  622805
  2259179
  376387
  1601707
  2307576
  2209345
  2284580
  2375722
  2309943
GH17
  2176567
  2228927
  2232203
  2232210
  2136734
  2199999
GH18
  2292978
  2204219
  1110254
  2217184
  2295127
  2200057
  2311659
  2287684
  2185816
  2200386
  2249638
  2295126
  2235196
  2287683
GH18+CBM5
  2332935
  2292976
  2320926
  2403847
  2259102
  2355637
GH18+CBM5+CBM5
  2283354
GH20
  2243955
  579878
GH23
  1440076
GH25
  2381176
  2240727
  2307895
  2134705
  2159289
GH27
  1965491
  2253711
GH27+CBMnc
  2405632
GH28
  2196878
  2292969
  558790
GH29
  2292044
  2264478
GH30
  532012
GH31
  2291466
  2148864
  2184237
  2306021
  2143686
GH35
  2373758
  2279084
GH37
  2247256
  2228572
GH38
  2265570
GH45
  2232000
GH47
  2403316
  2206784
  2272384
  2253728
  2253693
  2216554
GH51
  2135140
  2141000
GH53
  2134691
GH55
  2283813
  2304878
  2212362
GH63
  2275982
GH71
  1707543
  2241892
GH72+CBM43
  2211083
GH76
  2287197
GH79
  1346598
  2228314
  593043
GH85
  2220798
GH89
  2186449
  2146533
GH92
  2220652
GH95
  2143154
GH115
  474959
GH125
  2305620
GH128
  2219220
  2219292
  2336573
  2218356
GH152
  2309133
  1982707
GH154
  2202238
GH195
  2213070
GHnc
  2310613
  2141811
  2309930
  2140683
  2402689
  2240232
  2394724
GT1
  1892424
  2411396
  2210448
  2403854
  2202014
  1890549
  2233603
  2274289
  1889945
  1892061
  2250039
GT2
  228008
  2233650
  2320833
  2216717
  2305089
  2386136
  2207438
  2233094
  2304427
  2237039
  2289154
  2243891
  1135134
  2234997
GT3
  2271278
GT4
  2138014
  2139394
  2273486
  2247920
GT8
  2207579
  2209773
  2228562
GT15
  2405683
GT15+GT15
  2311031
GT20
  2402250
  2292747
  2252811
GT21
  2208444
GT22
  2306497
  2275107
  2207794
  2306012
GT24
  2254450
GT31
  2209006
GT32
  2217219
GT33
  2318692
GT35
  2267978
GT39
  2173356
  2272554
  2238551
GT41
  2135487
GT48
  2224218
  2275534
GT49
  2262473
GT50
  2273820
GT57
  2246228
  2216438
GT58
  2310882
GT59
  2407432
GT66
  2307469
GT69
  2260004
  2401666
  336275
  2141133
  2203176
  336986
GT76
  2147210
GT90
  2251802
  2401634
  2136340
  1538456
GTnc
  2271977
  2143456
  2271964
  2212122
PL14
  849668
PL35
  2208460
CE4
  2238792
  1029748
  2271903
CE8
  1755773
CE9
  390339
CE16
  2404997
  2273202
AA1
  450528
  2203712
  2203713
  2145985
  2138116
  2308666
  2144618
  2138099
  2238118
  2137735
  2211149
  18778
AA2
  2236433
AA3
  2272981
  2228912
  2291305
  2288249
  2146274
  617682
  2307017
  2286067
  1247481
  2134404
  2272995
  2335575
  2400995
AA5
  2146781
  2310596
  2261038
  2303020
  2334800
  2143857
  2275095
AA6
  2251345
  1912954
  1912933
  2251324
AA9
  2260693
  2324095
  346965
AA14
  2284982
  2354775
  2226887
  2284984
CBM1+GH5
  1820266
CBM5+CBM5
  1897494
CBM12
  2200257
CBM13
  2269851
  2272097
  2213595
CBM18+GH16
  2253236
CBM18+GH18
  2243346
CBM21
  2168782
  2312102
CBM48
  2218562
CBM48+GH13
  2305519
CBM50
  2236725
  2282703
CBM50+CBM50
  2254787
  2141800
  2143403
CBM50+CBM50+CBM50+CBM50
  2243356
CBMnc
  2241921